Pathway: Thiamine metabolism - Zhouia spongiae
KEGG pathway zsp00730
Organism: Zhouia spongiae (Prokaryotes > Bacteria > Bacteroidota > Zhouia)
The steps and any description are KEGG's general ones. This genome's genes are matched to them by orthology.
Class: Metabolism > Metabolism of cofactors and vitamins

Thiamine biosynthesis, prokaryotes, AIR (+ DXP/tyrosine) => TMP/TPP (module M00127, partly present)
Step 1: Sulfur-carrier protein => Adenylyl-[sulfur-carrier protein]. Reaction R07459. No gene is listed for this step.
Step 2: Adenylyl-[sulfur-carrier protein] => Thiocarboxy-[sulfur-carrier protein]. Reaction R07461. No gene is listed for this step.
Step 3: New starting compound: L-Tyrosine => Iminoglycine. L-Tyrosine + S-Adenosyl-L-methionine + Reduced acceptor <=> Iminoglycine + 4-Cresol + 5'-Deoxyadenosine + L-Methionine + Acceptor (R10246, EC 4.1.99.19). Catalysed by 2-iminoacetate synthase: thiH (MQE36_06130).
Step 4: 1-Deoxy-D-xylulose 5-phosphate + Iminoglycine + Thiocarboxy-[sulfur-carrier protein] => 2-[(2R,5Z)-2-Carboxy-4-methylthiazol-5(2H)-ylidene]ethyl phosphate. 1-Deoxy-D-xylulose 5-phosphate + Iminoglycine + Thiocarboxy-[sulfur-carrier protein] <=> 2-[(2R,5Z)-2-Carboxy-4-methylthiazol-5(2H)-ylidene]ethyl phosphate + Sulfur-carrier protein + 2 H2O (R10247, EC 2.8.1.10). Catalysed by thiazole synthase: MQE36_06125.
Step 5: 2-[(2R,5Z)-2-Carboxy-4-methylthiazol-5(2H)-ylidene]ethyl phosphate => 2-(2-Carboxy-4-methylthiazol-5-yl)ethyl phosphate. Reaction R09977. No gene is listed for this step.
Step 6: New starting compound: Aminoimidazole ribotide => 4-Amino-2-methyl-5-(phosphooxymethyl)pyrimidine. Aminoimidazole ribotide + S-Adenosyl-L-methionine <=> 4-Amino-2-methyl-5-(phosphooxymethyl)pyrimidine + 5'-Deoxyadenosine + L-Methionine + Formate + CO (R03472, EC 4.1.99.17). Catalysed by phosphomethylpyrimidine synthase: thiC (MQE36_06110).
Step 7: 4-Amino-2-methyl-5-(phosphooxymethyl)pyrimidine => 4-Amino-5-hydroxymethyl-2-methylpyrimidine diphosphate. ATP + 4-Amino-2-methyl-5-(phosphooxymethyl)pyrimidine <=> ADP + 4-Amino-5-hydroxymethyl-2-methylpyrimidine diphosphate (R04509, EC 2.7.4.7). Catalysed by hydroxymethylpyrimidine/phosphomethylpyrimidine kinase: thiD (MQE36_16530).
Step 8: 4-Amino-5-hydroxymethyl-2-methylpyrimidine diphosphate + 2-(2-Carboxy-4-methylthiazol-5-yl)ethyl phosphate => Thiamin monophosphate. 4-Amino-5-hydroxymethyl-2-methylpyrimidine diphosphate + 2-(2-Carboxy-4-methylthiazol-5-yl)ethyl phosphate <=> Thiamin monophosphate + Diphosphate + CO2 (R10712, EC 2.5.1.3). Catalysed by thiamine-phosphate pyrophosphorylase: MQE36_06115, MQE36_06120.
Step 9: Thiamin monophosphate => Thiamin diphosphate. ATP + Thiamin monophosphate <=> ADP + Thiamin diphosphate (R00617, EC 2.7.4.16). Catalysed by thiamine-monophosphate kinase: thiL (MQE36_04675).

Thiamine salvage pathway, HMP/HET => TMP (module M00899, partly present)
Step 1: 5-(2-Hydroxyethyl)-4-methylthiazole => 4-Methyl-5-(2-phosphooxyethyl)thiazole. Reaction R04448. No gene is listed for this step.
Step 2: New starting compound: 4-Amino-5-hydroxymethyl-2-methylpyrimidine => 4-Amino-2-methyl-5-(phosphooxymethyl)pyrimidine. ATP + 4-Amino-5-hydroxymethyl-2-methylpyrimidine <=> ADP + 4-Amino-2-methyl-5-(phosphooxymethyl)pyrimidine (R03471, EC 2.7.1.49). Catalysed by hydroxymethylpyrimidine/phosphomethylpyrimidine kinase: thiD.
Step 3: 4-Amino-2-methyl-5-(phosphooxymethyl)pyrimidine => 4-Amino-5-hydroxymethyl-2-methylpyrimidine diphosphate. Reaction R04509 (thiD), as in step 7 of module M00127.
Step 4: 4-Amino-5-hydroxymethyl-2-methylpyrimidine diphosphate + 4-Methyl-5-(2-phosphooxyethyl)thiazole => Thiamin monophosphate. 4-Amino-5-hydroxymethyl-2-methylpyrimidine diphosphate + 4-Methyl-5-(2-phosphooxyethyl)thiazole <=> Diphosphate + Thiamin monophosphate (R03223, EC 2.5.1.3). Catalysed by thiamine-phosphate pyrophosphorylase: MQE36_06115, MQE36_06120.

Further reactions
* Thiamin monophosphate => Thiamine. Thiamin monophosphate + H2O <=> Thiamine + Orthophosphate (R02135, EC 3.1.3.1, 3.1.3.100). Catalysed by alkaline phosphatase: MQE36_12570; ribosome biogenesis GTPase / thiamine phosphate phosphatase: rsgA (MQE36_01920).
* Thiamin diphosphate => Thiamin monophosphate. Thiamin diphosphate + H2O <=> Thiamin monophosphate + Orthophosphate (R00615, EC 3.6.1.-). Catalysed by ribosome biogenesis GTPase / thiamine phosphate phosphatase: rsgA.
* Thiamin diphosphate => Thiamin triphosphate. Thiamin diphosphate + ADP <=> Thiamin triphosphate + AMP (R11319, EC 2.7.4.3). Catalysed by adenylate kinase: MQE36_08595.
* D-Glyceraldehyde 3-phosphate + Pyruvate => 1-Deoxy-D-xylulose 5-phosphate. Pyruvate + D-Glyceraldehyde 3-phosphate <=> 1-Deoxy-D-xylulose 5-phosphate + CO2 (R05636, EC 2.2.1.7). Catalysed by 1-deoxy-D-xylulose-5-phosphate synthase: dxs (MQE36_03110).
* [Enzyme]-cysteine + L-Cysteine => [Enzyme]-S-sulfanylcysteine. [Enzyme]-cysteine + L-Cysteine <=> [Enzyme]-S-sulfanylcysteine + L-Alanine (R07460, EC 2.8.1.7). Catalysed by cysteine desulfurase: MQE36_03365, MQE36_10540.

Compounds on the reference map, across all species
NAD+; Pyridoxal phosphate; Pyruvate; Glycine; Thiamin diphosphate; L-Tyrosine; L-Cysteine; D-Glyceraldehyde 3-phosphate; Thiamine; Thiamin monophosphate; 4-Amino-5-hydroxymethyl-2-methylpyrimidine; Thiamine acetic acid; Thiamin triphosphate; Aminoimidazole ribotide; 5-(2-Hydroxyethyl)-4-methylthiazole; 4-Methyl-5-(2-phosphooxyethyl)thiazole; 4-Amino-2-methyl-5-(phosphooxymethyl)pyrimidine; 4-Amino-5-hydroxymethyl-2-methylpyrimidine diphosphate; Thiamine aldehyde; 1-Deoxy-D-xylulose 5-phosphate; Iminoglycine; Sulfur-carrier protein; [Enzyme]-cysteine; [Enzyme]-S-sulfanylcysteine; Adenylyl-[sulfur-carrier protein]; Thiocarboxy-[sulfur-carrier protein]; N-Formyl-4-amino-5-aminomethyl-2-methylpyrimidine; 2-[(2R,5Z)-2-Carboxy-4-methylthiazol-5(2H)-ylidene]ethyl phosphate; 2-(2-Carboxy-4-methylthiazol-5-yl)ethyl phosphate; 4-Amino-5-aminomethyl-2-methylpyrimidine; ADP-5-ethyl-4-methylthiazole-2-carboxylate

Related pathways
* Glycolysis / Gluconeogenesis; Purine metabolism; Glycine, serine and threonine metabolism; Cysteine and methionine metabolism; Phenylalanine, tyrosine and tryptophan biosynthesis; Vitamin B6 metabolism
